UMP biosynthesis via salvage pathway in Citricoccus muralis

Class: Pyrimidine metabolism. Proteins placed by automatic annotation (unreviewed entries).

Sub-pathway: UMP from uracil
Step 1 of 1: uracil phosphoribosyltransferase (EC 2.4.2.9). Genes: upp (C8E99_2947, A0A3D9LI03)
  UMP + diphosphate = 5-phospho-alpha-D-ribose 1-diphosphate + uracil [RHEA:13017]
